Citrate cycle (TCA cycle) - Treponema paraluiscuniculi Cuniculi A
KEGG pathway tpl00020
Organism: Treponema paraluiscuniculi Cuniculi A (Prokaryotes > Bacteria > Spirochaetota > Treponema)
Projected from a reference pathway through KEGG orthologs, so not all of it need apply to this organism.
Class: Metabolism > Carbohydrate metabolism

[Reactions]
* Pyruvate <=> Acetyl-CoA. 2 Reduced ferredoxin + Acetyl-CoA + CO2 + 2 H+ <=> 2 Oxidized ferredoxin + Pyruvate + CoA (R01196, EC 1.2.7.1). Catalysed by pyruvate-ferredoxin/flavodoxin oxidoreductase: TPCCA_0939.
* Oxaloacetate => Phosphoenolpyruvate. GTP + Oxaloacetate <=> GDP + Phosphoenolpyruvate + CO2 (R00431, EC 4.1.1.32). Catalysed by phosphoenolpyruvate carboxykinase (GTP): pckG (TPCCA_0122).
* Oxaloacetate => Phosphoenolpyruvate. ITP + Oxaloacetate <=> IDP + Phosphoenolpyruvate + CO2 (R00726, EC 4.1.1.32). Catalysed by phosphoenolpyruvate carboxykinase (GTP): pckG.

[Modules complete in this genome]
* Pyruvate oxidation, pyruvate => acetyl-CoA (M00307)
